7-cyano-7-deazaguanine biosynthesis in Thermomonas haemolytica

Class: Purine metabolism. Proteins placed by automatic annotation (unreviewed entries).

Member: 6-carboxytetrahydropterin synthase (EC 4.1.2.50). Genes: EDC34_10822 (A0A4R3N3Z3), EDC34_10572 (A0A4V6P007)
  7,8-dihydroneopterin 3'-triphosphate + H2O = 6-carboxy-5,6,7,8-tetrahydropterin + triphosphate + acetaldehyde + 2 H(+) [RHEA:27966]
Member: 7-carboxy-7-deazaguanine synthase (EC 4.3.99.3). Genes: queE (EDC34_103112, A0A4R3NC67)
  6-carboxy-5,6,7,8-tetrahydropterin + H(+) = 7-carboxy-7-carbaguanine + NH4(+) [RHEA:27974]
Member: 7-cyano-7-deazaguanine synthase (EC 6.3.4.20). Genes: queC (EDC34_103114, A0A4R3N6P8)
  7-carboxy-7-carbaguanine + NH4(+) + 2 ATP = 7-cyano-7-carbaguanine + 2 AMP + 2 diphosphate + 2 H(+) [RHEA:27982]
